Organism: Ananas comosus
Source: PineappleCyc enzyme list, placed on PMN pathways by enzyme name (computationally predicted pathway/genome database)

Reactions in order:
1. GMP + H2O => guanosine + phosphate (EC 3.1.3.5)
   no enzyme is linked to this step in the database
2. guanosine + H2O => D-ribofuranose + guanine (EC 3.2.2.1)
   no enzyme is linked to this step in the database
3. H+ + H2O + guanine => xanthine + ammonium (EC 3.5.4.3)
   enzyme: guanine deaminase, encoded by Aco000700
4. xanthine + NAD+ + H2O <=> urate + NADH + H+ (EC 1.17.1.4)
   enzyme: xanthine:NAD+ oxidoreductase, encoded by Aco012270, Aco012267
5. H+ + H2O + guanosine => ammonium + xanthosine (EC 3.5.4.15)
   no enzyme is linked to this step in the database
   follows step 1
6. xanthosine + H2O => D-ribofuranose + xanthine (EC 3.2.2.1)
   no enzyme is linked to this step in the database
7. H+ + AMP + H2O => IMP + ammonium (EC 3.5.4.17, 3.5.4.6)
   enzyme: AMP deaminase, encoded by Aco011065, Aco001570
8. IMP + H2O + NAD+ <=> XMP + NADH + H+ (EC 1.1.1.205)
   enzyme: inosine 5'-monophosphate dehydrogenase, encoded by Aco008662
9. XMP + H2O => xanthosine + phosphate (EC 3.1.3.5)
   no enzyme is linked to this step in the database
10. IMP + H2O => inosine + phosphate (EC 3.1.3.99, 3.1.3.5)
   no enzyme is linked to this step in the database
   follows step 7
11. inosine + H2O => D-ribofuranose + hypoxanthine (EC 3.2.2.2)
   enzyme: inosine nucleosidase, encoded by Aco003427, Aco006278, Aco022553
12. hypoxanthine + NAD+ + H2O => xanthine + NADH + H+ (EC 1.17.1.4)
   enzyme: hypoxanthine hydroxylase, encoded by Aco012270, Aco012267

Genes (9): Aco000700, Aco012270, Aco012267, Aco011065, Aco001570, Aco008662, Aco003427, Aco006278, Aco022553

The pathway described above is: purine nucleotides degradation I (plants)

Identifier: PWY-5044
Synonyms: purine nucleotide catabolism (aerobic)
Pathway class: Purine Nucleotide Degradation
Sub-pathways: superpathway of guanosine nucleotides degradation (plants); adenosine nucleotides degradation I
Linked pathways: urate -> urate conversion to allantoin I
Evidence in the reference record: curator inference

Summary (from the reference record of this pathway):
In most plants, purine nucleotides are completely degraded to CO2 and ammonia via the ureides (S)-(+)-allantoin and allantoate. This degradation proceeds via the intermediates xanthine and urate. The initial step of AMP degradation is the conversion of AMP to IMP, which is converted to xanthine in two alternative routes, via xanthosine or hypoxanthine. The initial step of GMP degradation is the conversion of GMP to guanosine, which is also degraded to xanthine in two ways, via guanine or xanthosine. Studies in tea leaves and cultured Catharanthus roseus cells showed that guanosine deaminase activity was much higher than that of guanine deaminase. It indicates the degradation pathway of GMP via xanthosine is likely to be the major route. Xanthine is then converted to urate by xanthine dehydrogenase [PMID 14726515]. The product of this pathway, urate, is converted to to (S)-(+)-allantoin as described in urate degradation to allantoin I. The plant pathway is very similar to that found in mammals. However, mammals do not have the enzyme guanosine deaminase (EC 3.5.4.15) [PMID 14725335] (see purine nucleotides degradation II (aerobic)).
